Organism: Venturia nashicola. Proteins placed by automatic annotation (unreviewed entries).

Other members. Genes: E6O75_ATG02295 (A0A4Z1PDN0)

Pathway: 7,8-dihydroneopterin triphosphate biosynthesis (cofactor biosynthesis) in Venturia nashicola.
